IMP biosynthesis via de novo pathway in Enhydrobacter aerosaccus

Class: Purine metabolism. Proteins placed by automatic annotation (unreviewed entries).

Sub-pathway: IMP from 5-formamido-1-(5-phospho-D-ribosyl)imidazole-4-carboxamide
Step 1 of 1: IMP cyclohydrolase (EC 3.5.4.10); phosphoribosylaminoimidazolecarboxamide formyltransferase (EC 2.1.2.3). Genes: purH (SAMN02745126_03416, A0A1T4QSI7)
  IMP + H2O = 5-formamido-1-(5-phospho-D-ribosyl)imidazole-4-carboxamide [RHEA:18445]
  (6R)-10-formyltetrahydrofolate + 5-amino-1-(5-phospho-beta-D-ribosyl)imidazole-4-carboxamide = 5-formamido-1-(5-phospho-D-ribosyl)imidazole-4-carboxamide + (6S)-5,6,7,8-tetrahydrofolate [RHEA:22192]

Sub-pathway: N(1)-(5-phospho-D-ribosyl)glycinamide from 5-phospho-alpha-D-ribose 1-diphosphate
Step 1 of 2: amidophosphoribosyltransferase (EC 2.4.2.14). Genes: purF (SAMN02745126_01693, A0A1T4LST7)
  5-phospho-beta-D-ribosylamine + L-glutamate + diphosphate = 5-phospho-alpha-D-ribose 1-diphosphate + L-glutamine + H2O [RHEA:14905]
Step 2 of 2: phosphoribosylamine--glycine ligase (EC 6.3.4.13). Genes: purD (SAMN02745126_04375, A0A1T4S7H4)
  5-phospho-beta-D-ribosylamine + glycine + ATP = N(1)-(5-phospho-beta-D-ribosyl)glycinamide + ADP + phosphate + H(+) [RHEA:17453]

Sub-pathway: N(2)-formyl-N(1)-(5-phospho-D-ribosyl)glycinamide from N(1)-(5-phospho-D-ribosyl)glycinamide (10-formyl THF route)
Step 1 of 1: phosphoribosylglycinamide formyltransferase 1 (EC 2.1.2.2). Genes: purN (SAMN02745126_01019, A0A1T4KKU3)
  N(1)-(5-phospho-beta-D-ribosyl)glycinamide + (6R)-10-formyltetrahydrofolate = N(2)-formyl-N(1)-(5-phospho-beta-D-ribosyl)glycinamide + (6S)-5,6,7,8-tetrahydrofolate + H(+) [RHEA:15053]

Sub-pathway: 5-amino-1-(5-phospho-D-ribosyl)imidazole from N(2)-formyl-N(1)-(5-phospho-D-ribosyl)glycinamide
Step 1 of 2: phosphoribosylformylglycinamidine synthase (EC 6.3.5.3). Genes: purS (SAMN02745126_06168, A0A1T4TFC5), purL (SAMN02745126_06166, A0A1T4TFX0)
  N(2)-formyl-N(1)-(5-phospho-beta-D-ribosyl)glycinamide + L-glutamine + ATP + H2O = 2-formamido-N(1)-(5-O-phospho-beta-D-ribosyl)acetamidine + L-glutamate + ADP + phosphate + H(+) [RHEA:17129]
Step 1 of 2: phosphoribosylformylglycinamidine synthase (EC 6.3.5.3); glutaminase (EC 3.5.1.2). Genes: purQ (SAMN02745126_06167, A0A1T4TFJ3)
  N(2)-formyl-N(1)-(5-phospho-beta-D-ribosyl)glycinamide + L-glutamine + ATP + H2O = 2-formamido-N(1)-(5-O-phospho-beta-D-ribosyl)acetamidine + L-glutamate + ADP + phosphate + H(+) [RHEA:17129]
  L-glutamine + H2O = L-glutamate + NH4(+) [RHEA:15889]
Step 2 of 2: phosphoribosylformylglycinamidine cyclo-ligase (EC 6.3.3.1). Genes: purM (SAMN02745126_01020, A0A1T4KKV0)
  2-formamido-N(1)-(5-O-phospho-beta-D-ribosyl)acetamidine + ATP = 5-amino-1-(5-phospho-beta-D-ribosyl)imidazole + ADP + phosphate + H(+) [RHEA:23032]

Sub-pathway: 5-amino-1-(5-phospho-D-ribosyl)imidazole-4-carboxylate from 5-amino-1-(5-phospho-D-ribosyl)imidazole (N5-CAIR route)
Step 1 of 2: 5-(carboxyamino)imidazole ribonucleotide synthase (EC 6.3.4.18). Genes: purK (SAMN02745126_00891, A0A1T4KCW9)
  5-amino-1-(5-phospho-beta-D-ribosyl)imidazole + hydrogencarbonate + ATP = 5-carboxyamino-1-(5-phospho-D-ribosyl)imidazole + ADP + phosphate + 2 H(+) [RHEA:19317]
Step 2 of 2: 5-(carboxyamino)imidazole ribonucleotide mutase (EC 5.4.99.18). Genes: purE (SAMN02745126_00892, A0A1T4KCU1)
  5-carboxyamino-1-(5-phospho-D-ribosyl)imidazole + H(+) = 5-amino-1-(5-phospho-D-ribosyl)imidazole-4-carboxylate [RHEA:13193]

Sub-pathway: 5-amino-1-(5-phospho-D-ribosyl)imidazole-4-carboxamide from 5-amino-1-(5-phospho-D-ribosyl)imidazole-4-carboxylate
Step 1 of 2: phosphoribosylaminoimidazolesuccinocarboxamide synthase (EC 6.3.2.6). Genes: purC (SAMN02745126_05285, A0A1T4SWH1), purC (SAMN02745126_06169, A0A1T4TFK5)
  5-amino-1-(5-phospho-D-ribosyl)imidazole-4-carboxylate + L-aspartate + ATP = (2S)-2-[5-amino-1-(5-phospho-beta-D-ribosyl)imidazole-4-carboxamido]succinate + ADP + phosphate + 2 H(+) [RHEA:22628]
